Carbon fixation pathways in prokaryotes - Parvibaculum lavamentivorans
KEGG pathway pla00720
Organism: Parvibaculum lavamentivorans (Prokaryotes > Bacteria > Alphaproteobacteria > Parvibaculum)
The steps and any description are KEGG's general ones. This genome's genes are matched to them by orthology.
Class: Metabolism > Energy metabolism

Carbon fixation is an important pathway for autotrophs living in various environments. Plants and cyanobacteria fix CO2 as organic compounds using solar energy mainly by the reductive pentose phosphate cycle (also called Calvin cycle, Calvin-Benson cycle, or Calvin-Benson-Bassham cycle). There are, at least, five additional carbon fixation pathways known to exist in autotrophic bacteria and archaea, which differ in reducing compounds, energy source, and oxygen sensitivity of enzymes. (i) The reductive citric acid cycle (Arnon-Buchanan cycle) is found in microaerophiles and anaerobes, such as green sulfur bacteria. In one complete turn of this cycle, four molecules of CO2 are fixed by the enzymes that are sensitive to oxygen, resulting in the production of one molecule of oxaloacetate, which is itself an intermediate of the cycle. (ii) The reductive acetyl-CoA pathway (Wood-Ljungdahl pathway) is found in strictly anaerobic bacteria and archaea (Proteobacteria, Planctomycetes, Spirochaetes, and Euryarchaeota), some of which are methane-forming. A bifunctional enzyme, carbon monoxide dehydrogenase/acetyl-CoA synthase, catalyzes the reactions from CO2 to CO and from CO2 to a methyl group, and then to generate acetyl-CoA. (iii) The 3-hydroxypropionate bicycle is found in some green non-sulphur bacteria of the family Chloroflexaceae. In one complete turn of this bicycle, three molecules of bicarbonate are converted into one molecule of pyruvate. In addition, this bicycle provides the secondary benefit of useful intermediates for biosynthesis: acetyl-CoA, glyoxylate, and succinyl-CoA. (iv) The hydroxypropionate-hydroxybutyrate cycle is found in aerobic Crenarchaeota, Acidianus, Metallosphaera, and Sulfolobales. Some of the intermediates and the carboxylation reactions are the same as in the 3-hydroxypropionate bicycle. One complete turn of this cycle generates two molecules of acetyl-CoA, one of which is reutilized in the the cycle and the other is removed for cell material biosynthesis. (v) The dicarboxylate-hydroxybutyrate cycle was named after its intermediates: succinate (a kind of dicarboxylate) and hydroxybutyrate. This cycle has been found only in Ignicoccus hospitals, a strictly anaerobic hyperthermophilic archaea. Recent genome study suggests that this cycle may exist in Desulfurococcales (to which Ignicoccus belongs) and Thermoproteales (a taxon close to the origin of archaea). The first half of the cycle, from acetyl-CoA to succinate-CoA, corresponds to the reductive citric acid cycle and the latter half of the cycle, from succinate-CoA to two molecules of acetyl-CoA, corresponds to the hydroxypropionate-hydroxybutyrate cycle.

Phosphate acetyltransferase-acetate kinase pathway, acetyl-CoA => acetate (module M00579, complete in this genome):
Step 1: Acetyl-CoA <=> Acetyl phosphate. Acetyl-CoA + Orthophosphate <=> CoA + Acetyl phosphate (R00230, EC 2.3.1.8). Catalysed by phosphate acetyltransferase: Plav_3451.
Step 2: Acetyl phosphate <=> Acetate. ATP + Acetate <=> ADP + Acetyl phosphate (R00315, EC 2.7.2.1). Catalysed by acetate kinase: Plav_3453.

Reductive citrate cycle (Arnon-Buchanan cycle) (module M00173, partly present):
Step 1: Acetyl-CoA => Pyruvate. Reaction R01196 or R10866. No gene is listed for this step.
Step 2: Pyruvate => Phosphoenolpyruvate. ATP + Pyruvate + Orthophosphate <=> AMP + Phosphoenolpyruvate + Diphosphate (R00206, EC 2.7.9.1). Catalysed by pyruvate, orthophosphate dikinase: Plav_0729.
Step 3: Phosphoenolpyruvate => Oxaloacetate. Reaction R00345. No gene is listed for this step.
Step 4: Oxaloacetate => (S)-Malate. (S)-Malate + NAD+ <=> Oxaloacetate + NADH + H+ (R00342, EC 1.1.1.37). Catalysed by malate dehydrogenase: Plav_1450.
Step 5: (S)-Malate <=> Fumarate. (S)-Malate <=> Fumarate + H2O (R01082, EC 4.2.1.2). Catalysed by fumarate hydratase, class II: Plav_2445.
Step 6: Fumarate <=> Succinate. Quinone + Succinate <=> Hydroquinone + Fumarate (R02164, EC 1.3.5.1). Catalysed by succinate dehydrogenase flavoprotein subunit: Plav_1435; succinate dehydrogenase iron-sulfur subunit: Plav_1436; succinate dehydrogenase cytochrome b subunit: Plav_1433; succinate dehydrogenase membrane anchor subunit: Plav_1434.
Step 7: Succinate => Succinyl-CoA. ATP + Succinate + CoA <=> ADP + Orthophosphate + Succinyl-CoA (R00405, EC 6.2.1.5). Catalysed by succinyl-CoA synthetase alpha subunit: Plav_1453; succinyl-CoA synthetase beta subunit: Plav_1452.
Step 8: Succinyl-CoA => 2-Oxoglutarate. Reaction R01197. No gene is listed for this step.
Step 9: 2-Oxoglutarate => Isocitrate. Isocitrate + NADP+ <=> 2-Oxoglutarate + CO2 + NADPH + H+ (R00267, EC 1.1.1.42). Catalysed by isocitrate dehydrogenase: Plav_2580.
Step 10: Isocitrate => cis-Aconitate. Isocitrate <=> cis-Aconitate + H2O (R01900, EC 4.2.1.3). Catalysed by aconitate hydratase A / 2-methylisocitrate dehydratase: Plav_1402.
Step 11: cis-Aconitate => Citrate. Citrate <=> cis-Aconitate + H2O (R01325, EC 4.2.1.3). Catalysed by aconitate hydratase A / 2-methylisocitrate dehydratase: Plav_1402.
Step 12: Citrate => (3S)-Citryl-CoA. Reaction R01322. No gene is listed for this step.
Step 13: (3S)-Citryl-CoA => Oxaloacetate + Acetyl-CoA. Reaction R00354. No gene is listed for this step.

Further reactions:
- Acetyl-CoA => Malonyl-CoA. ATP + Acetyl-CoA + HCO3- <=> ADP + Orthophosphate + Malonyl-CoA (R00742, EC 6.4.1.2). Catalysed by acetyl-CoA carboxylase, biotin carboxylase subunit: Plav_3292; acetyl-CoA carboxylase carboxyl transferase subunit alpha: Plav_1724; acetyl-CoA carboxylase carboxyl transferase subunit beta: Plav_0141; acetyl-CoA carboxylase biotin carboxyl carrier protein: Plav_2982, Plav_3291.
- (S)-Methylmalonyl-CoA => (R)-Methylmalonyl-CoA. (R)-Methylmalonyl-CoA <=> (S)-Methylmalonyl-CoA (R02765, EC 5.1.99.1). Catalysed by methylmalonyl-CoA/ethylmalonyl-CoA epimerase: Plav_3210.
- (R)-Methylmalonyl-CoA <=> Succinyl-CoA (R00833, EC 5.4.99.2). Catalysed by methylmalonyl-CoA mutase: Plav_1702.
- L-Malyl-CoA <=> Acetyl-CoA + Glyoxylate (R00473, EC 4.1.3.24). Catalysed by malyl-CoA/(S)-citramalyl-CoA lyase: Plav_3098.
- Propanoyl-CoA => L-erythro-3-Methylmalyl-CoA. Propanoyl-CoA + Glyoxylate <=> L-erythro-3-Methylmalyl-CoA (R00934, EC 4.1.3.24). Catalysed by malyl-CoA/(S)-citramalyl-CoA lyase: Plav_3098.
- L-erythro-3-Methylmalyl-CoA => 2-Methylfumaryl-CoA. L-erythro-3-Methylmalyl-CoA <=> 2-Methylfumaryl-CoA + H2O (R05076, EC 4.2.1.148). Catalysed by 2-methylfumaryl-CoA hydratase: Plav_1430.
- (3S)-Citramalyl-CoA <=> Acetyl-CoA + Pyruvate (R00237, EC 4.1.3.25). Catalysed by malyl-CoA/(S)-citramalyl-CoA lyase: Plav_3098.
- Acetoacetyl-CoA => Acetyl-CoA. 2 Acetyl-CoA <=> CoA + Acetoacetyl-CoA (R00238, EC 2.3.1.9). Catalysed by acetyl-CoA C-acetyltransferase: Plav_0090, Plav_0359, Plav_0464, Plav_1573, Plav_1757, Plav_2783, Plav_3070, Plav_3240.
- 10-Formyltetrahydrofolate => 5,10-Methenyltetrahydrofolate. 5,10-Methenyltetrahydrofolate + H2O <=> 10-Formyltetrahydrofolate + H+ (R01655, EC 3.5.4.9). Catalysed by methylenetetrahydrofolate dehydrogenase (NADP+) / methenyltetrahydrofolate cyclohydrolase: Plav_1372.
- 5,10-Methenyltetrahydrofolate => 5,10-Methylenetetrahydrofolate. 5,10-Methylenetetrahydrofolate + NADP+ <=> 5,10-Methenyltetrahydrofolate + NADPH (R01220, EC 1.5.1.5). Catalysed by methylenetetrahydrofolate dehydrogenase (NADP+) / methenyltetrahydrofolate cyclohydrolase: Plav_1372.
- 5,10-Methylenetetrahydrofolate => 5-Methyltetrahydrofolate. 5-Methyltetrahydrofolate + NAD+ <=> 5,10-Methylenetetrahydrofolate + NADH + H+ (R07168, EC 1.5.1.54). Catalysed by methylenetetrahydrofolate reductase (NADH): Plav_2401.
- Acetate => Acetyl-CoA. ATP + Acetate + CoA <=> AMP + Diphosphate + Acetyl-CoA (R00235, EC 6.2.1.1). Catalysed by acetyl-CoA synthetase: Plav_1331.

Modules complete in this genome:
- Phosphate acetyltransferase-acetate kinase pathway, acetyl-CoA => acetate (M00579)
